MapMan bin: Lipid metabolism > glycerolipid metabolism > glycerolipid degradation > phospholipase activities > phospholipase A2 activities > phospholipase A2 (sPLA2)
Species: Manihot esculenta
Database: MapMan bin assignment (MapMan store resource 540)
Identifier: 5.2.10.2.2.1
Parent bin: Lipid metabolism > glycerolipid metabolism > glycerolipid degradation > phospholipase activities > phospholipase A2 activities

Genes assigned to this bin (2):
- LOC110610708 (phospholipase A2-alpha)
- LOC110611984 (probable phospholipase A2 homolog 1)
